EMBL GEMs Paracoccus saliphilus DSM 18447: Other Amino Acid Metabolism
Organism: Paracoccus saliphilus DSM 18447
3 reactions and 5 genes.
The model file names no subsystems; reactions are grouped by the subsystem or pathway that their identifiers have in BiGG, VMH, KEGG or MetaCyc, so a group may be only a fragment of its pathway.

1. Choline dehydrogenase (CHOLD), EC 1.1.1.1
   Choline + NAD+ → Betaine aldehyde + H+ + NADH  (cytosol)
   Genes: WP_076523302.1

2. D amino acid oxidase (DALAOX), EC 1.4.3.3
   D-Alanine + H2O + O2 → Hydrogen peroxide + Ammonium + Pyruvate  (cytosol)
   Genes: WP_076528566.1

3. G glutamyltransferase (GTMLT), EC 2.3.2.2
   L-Alanine + Reduced glutathione → Cys-Gly + 5 L Glutamyl L alanine  (cytosol)
   Genes: WP_076528554.1 or (WP_076522856.1 and WP_076526264.1)

Genes: WP_076523302.1, WP_076528566.1, WP_076528554.1, WP_076522856.1, WP_076526264.1